# Sphfalx0252s0016 targets (part 2 of 2)

Organism: Sphagnum fallax
Source: PlantRegMap
Method: promoter scan with the factor's binding motif, no further support

Genes with the motif in their promoter, continued:
Sphfalx0056s0076, Sphfalx0056s0078, Sphfalx0056s0087, Sphfalx0056s0088, Sphfalx0056s0092, Sphfalx0056s0126, Sphfalx0057s0044, Sphfalx0057s0045, Sphfalx0057s0055, Sphfalx0057s0057, Sphfalx0057s0067, Sphfalx0057s0068, Sphfalx0057s0069, Sphfalx0057s0088, Sphfalx0057s0095, Sphfalx0057s0115, Sphfalx0057s0118, Sphfalx0058s0035, Sphfalx0058s0037, Sphfalx0058s0047, Sphfalx0058s0049, Sphfalx0058s0051, Sphfalx0058s0056, Sphfalx0058s0061, Sphfalx0058s0063,
Sphfalx0058s0064, Sphfalx0058s0084, Sphfalx0058s0095, Sphfalx0058s0103, Sphfalx0058s0107, Sphfalx0059s0003, Sphfalx0059s0014, Sphfalx0059s0018, Sphfalx0059s0020, Sphfalx0059s0038, Sphfalx0059s0041, Sphfalx0059s0046, Sphfalx0059s0055, Sphfalx0059s0056, Sphfalx0059s0080, Sphfalx0059s0091, Sphfalx0059s0094, Sphfalx0059s0095, Sphfalx0059s0098, Sphfalx0059s0106, Sphfalx0060s0007, Sphfalx0060s0010, Sphfalx0060s0011, Sphfalx0060s0018, Sphfalx0060s0020,
Sphfalx0060s0032, Sphfalx0060s0038, Sphfalx0060s0052, Sphfalx0060s0095, Sphfalx0060s0100, Sphfalx0060s0106, Sphfalx0060s0107, Sphfalx0061s0007, Sphfalx0061s0010, Sphfalx0061s0016, Sphfalx0061s0029, Sphfalx0061s0033, Sphfalx0061s0034, Sphfalx0061s0035, Sphfalx0061s0040, Sphfalx0061s0041, Sphfalx0061s0047, Sphfalx0061s0067, Sphfalx0061s0068, Sphfalx0061s0087, Sphfalx0062s0009, Sphfalx0062s0023, Sphfalx0062s0028, Sphfalx0062s0029, Sphfalx0062s0030,
Sphfalx0062s0040, Sphfalx0062s0048, Sphfalx0062s0057, Sphfalx0062s0080, Sphfalx0062s0090, Sphfalx0062s0103, Sphfalx0062s0104, Sphfalx0062s0107, Sphfalx0062s0109, Sphfalx0062s0114, Sphfalx0062s0117, Sphfalx0062s0121, Sphfalx0062s0124, Sphfalx0062s0133, Sphfalx0062s0136, Sphfalx0063s0016, Sphfalx0063s0021, Sphfalx0063s0040, Sphfalx0063s0055, Sphfalx0063s0057, Sphfalx0063s0067, Sphfalx0063s0076, Sphfalx0063s0081, Sphfalx0063s0086, Sphfalx0063s0090,
Sphfalx0063s0097, Sphfalx0064s0006, Sphfalx0064s0031, Sphfalx0064s0059, Sphfalx0064s0062, Sphfalx0064s0069, Sphfalx0064s0087, Sphfalx0064s0116, Sphfalx0065s0004, Sphfalx0065s0009, Sphfalx0065s0010, Sphfalx0065s0014, Sphfalx0065s0017, Sphfalx0065s0033, Sphfalx0065s0039, Sphfalx0065s0041, Sphfalx0065s0042, Sphfalx0065s0049, Sphfalx0065s0051, Sphfalx0065s0066, Sphfalx0065s0077, Sphfalx0065s0087, Sphfalx0065s0088, Sphfalx0065s0102, Sphfalx0065s0124,
Sphfalx0065s0129, Sphfalx0065s0132, Sphfalx0065s0138, Sphfalx0065s0140, Sphfalx0066s0011, Sphfalx0066s0012, Sphfalx0066s0014, Sphfalx0066s0019, Sphfalx0066s0040, Sphfalx0066s0049, Sphfalx0066s0063, Sphfalx0066s0070, Sphfalx0066s0077, Sphfalx0066s0090, Sphfalx0066s0097, Sphfalx0066s0098, Sphfalx0067s0017, Sphfalx0067s0030, Sphfalx0067s0041, Sphfalx0067s0042, Sphfalx0067s0063, Sphfalx0067s0079, Sphfalx0067s0097, Sphfalx0067s0103, Sphfalx0068s0007,
Sphfalx0068s0012, Sphfalx0068s0015, Sphfalx0068s0029, Sphfalx0068s0037, Sphfalx0068s0055, Sphfalx0068s0069, Sphfalx0068s0073, Sphfalx0068s0078, Sphfalx0068s0092, Sphfalx0068s0099, Sphfalx0068s0103, Sphfalx0068s0110, Sphfalx0069s0014, Sphfalx0069s0015, Sphfalx0069s0021, Sphfalx0069s0032, Sphfalx0069s0039, Sphfalx0069s0063, Sphfalx0069s0071, Sphfalx0070s0005, Sphfalx0070s0008, Sphfalx0070s0011, Sphfalx0070s0012, Sphfalx0070s0026, Sphfalx0070s0040,
Sphfalx0070s0044, Sphfalx0070s0057, Sphfalx0070s0062, Sphfalx0070s0067, Sphfalx0070s0077, Sphfalx0070s0086, Sphfalx0071s0011, Sphfalx0071s0020, Sphfalx0071s0023, Sphfalx0071s0024, Sphfalx0071s0033, Sphfalx0071s0046, Sphfalx0071s0066, Sphfalx0071s0078, Sphfalx0071s0086, Sphfalx0071s0087, Sphfalx0071s0089, Sphfalx0072s0007, Sphfalx0072s0008, Sphfalx0072s0015, Sphfalx0072s0027, Sphfalx0072s0028, Sphfalx0072s0030, Sphfalx0072s0033, Sphfalx0072s0039,
Sphfalx0072s0042, Sphfalx0072s0050, Sphfalx0072s0051, Sphfalx0072s0055, Sphfalx0072s0061, Sphfalx0072s0064, Sphfalx0072s0066, Sphfalx0072s0077, Sphfalx0073s0023, Sphfalx0073s0031, Sphfalx0073s0039, Sphfalx0073s0047, Sphfalx0073s0050, Sphfalx0073s0053, Sphfalx0073s0061, Sphfalx0073s0066, Sphfalx0074s0001, Sphfalx0074s0009, Sphfalx0074s0020, Sphfalx0074s0029, Sphfalx0074s0030, Sphfalx0074s0031, Sphfalx0074s0041, Sphfalx0074s0049, Sphfalx0074s0066,
Sphfalx0074s0079, Sphfalx0074s0086, Sphfalx0074s0088, Sphfalx0074s0095, Sphfalx0074s0104, Sphfalx0075s0001, Sphfalx0075s0009, Sphfalx0075s0015, Sphfalx0075s0026, Sphfalx0075s0043, Sphfalx0075s0047, Sphfalx0075s0052, Sphfalx0075s0055, Sphfalx0075s0057, Sphfalx0075s0063, Sphfalx0075s0065, Sphfalx0075s0080, Sphfalx0076s0005, Sphfalx0076s0022, Sphfalx0076s0030, Sphfalx0076s0037, Sphfalx0076s0053, Sphfalx0076s0058, Sphfalx0076s0060, Sphfalx0076s0061,
Sphfalx0076s0081, Sphfalx0077s0018, Sphfalx0077s0027, Sphfalx0077s0036, Sphfalx0077s0038, Sphfalx0077s0054, Sphfalx0077s0077, Sphfalx0077s0087, Sphfalx0077s0096, Sphfalx0077s0098, Sphfalx0077s0110, Sphfalx0078s0008, Sphfalx0078s0014, Sphfalx0078s0017, Sphfalx0078s0018, Sphfalx0078s0042, Sphfalx0078s0069, Sphfalx0078s0074, Sphfalx0078s0083, Sphfalx0078s0086, Sphfalx0079s0013, Sphfalx0079s0023, Sphfalx0079s0032, Sphfalx0079s0045, Sphfalx0079s0051,
Sphfalx0079s0066, Sphfalx0079s0074, Sphfalx0079s0078, Sphfalx0079s0097, Sphfalx0079s0102, Sphfalx0079s0105, Sphfalx0080s0011, Sphfalx0080s0021, Sphfalx0080s0023, Sphfalx0080s0029, Sphfalx0080s0038, Sphfalx0080s0042, Sphfalx0080s0049, Sphfalx0080s0058, Sphfalx0080s0070, Sphfalx0080s0071, Sphfalx0080s0077, Sphfalx0080s0083, Sphfalx0080s0093, Sphfalx0080s0100, Sphfalx0081s0026, Sphfalx0081s0032, Sphfalx0081s0035, Sphfalx0081s0038, Sphfalx0081s0039,
Sphfalx0081s0040, Sphfalx0081s0047, Sphfalx0081s0048, Sphfalx0081s0067, Sphfalx0081s0071, Sphfalx0081s0078, Sphfalx0081s0091, Sphfalx0081s0100, Sphfalx0082s0004, Sphfalx0082s0006, Sphfalx0082s0007, Sphfalx0082s0013, Sphfalx0082s0015, Sphfalx0082s0020, Sphfalx0082s0022, Sphfalx0082s0034, Sphfalx0082s0035, Sphfalx0082s0043, Sphfalx0082s0082, Sphfalx0082s0103, Sphfalx0082s0109, Sphfalx0082s0111, Sphfalx0083s0005, Sphfalx0083s0024, Sphfalx0083s0040,
Sphfalx0083s0046, Sphfalx0083s0052, Sphfalx0083s0054, Sphfalx0083s0077, Sphfalx0084s0016, Sphfalx0084s0018, Sphfalx0084s0022, Sphfalx0084s0027, Sphfalx0084s0058, Sphfalx0085s0006, Sphfalx0085s0016, Sphfalx0085s0017, Sphfalx0085s0043, Sphfalx0085s0044, Sphfalx0085s0052, Sphfalx0085s0062, Sphfalx0085s0065, Sphfalx0085s0068, Sphfalx0085s0086, Sphfalx0085s0094, Sphfalx0085s0097, Sphfalx0086s0008, Sphfalx0086s0017, Sphfalx0086s0028, Sphfalx0086s0039,
Sphfalx0086s0046, Sphfalx0086s0055, Sphfalx0086s0058, Sphfalx0086s0069, Sphfalx0086s0082, Sphfalx0087s0036, Sphfalx0087s0038, Sphfalx0087s0056, Sphfalx0087s0079, Sphfalx0088s0009, Sphfalx0088s0012, Sphfalx0088s0018, Sphfalx0088s0020, Sphfalx0088s0023, Sphfalx0088s0028, Sphfalx0088s0034, Sphfalx0088s0065, Sphfalx0088s0070, Sphfalx0088s0073, Sphfalx0088s0074, Sphfalx0088s0077, Sphfalx0088s0083, Sphfalx0088s0086, Sphfalx0088s0087, Sphfalx0089s0007,
Sphfalx0089s0013, Sphfalx0089s0024, Sphfalx0089s0028, Sphfalx0089s0029, Sphfalx0089s0030, Sphfalx0089s0069, Sphfalx0089s0076, Sphfalx0090s0016, Sphfalx0090s0044, Sphfalx0090s0050, Sphfalx0090s0064, Sphfalx0090s0072, Sphfalx0090s0079, Sphfalx0090s0082, Sphfalx0090s0084, Sphfalx0090s0087, Sphfalx0090s0094, Sphfalx0090s0100, Sphfalx0090s0111, Sphfalx0091s0011, Sphfalx0091s0013, Sphfalx0091s0014, Sphfalx0091s0017, Sphfalx0091s0022, Sphfalx0091s0024,
Sphfalx0091s0046, Sphfalx0091s0047, Sphfalx0091s0071, Sphfalx0091s0091, Sphfalx0091s0098, Sphfalx0092s0005, Sphfalx0092s0010, Sphfalx0092s0029, Sphfalx0092s0042, Sphfalx0092s0048, Sphfalx0092s0052, Sphfalx0092s0056, Sphfalx0092s0057, Sphfalx0093s0009, Sphfalx0093s0011, Sphfalx0093s0033, Sphfalx0093s0034, Sphfalx0093s0041, Sphfalx0093s0045, Sphfalx0093s0057, Sphfalx0093s0088, Sphfalx0094s0026, Sphfalx0094s0029, Sphfalx0094s0048, Sphfalx0094s0053,
Sphfalx0094s0054, Sphfalx0094s0056, Sphfalx0094s0062, Sphfalx0095s0012, Sphfalx0095s0018, Sphfalx0095s0024, Sphfalx0095s0045, Sphfalx0095s0047, Sphfalx0095s0049, Sphfalx0095s0051, Sphfalx0095s0062, Sphfalx0095s0069, Sphfalx0095s0071, Sphfalx0096s0007, Sphfalx0096s0023, Sphfalx0096s0025, Sphfalx0096s0034, Sphfalx0096s0042, Sphfalx0096s0046, Sphfalx0096s0049, Sphfalx0096s0065, Sphfalx0096s0084, Sphfalx0096s0092, Sphfalx0096s0093, Sphfalx0097s0006,
Sphfalx0097s0025, Sphfalx0097s0026, Sphfalx0097s0044, Sphfalx0097s0052, Sphfalx0097s0053, Sphfalx0097s0081, Sphfalx0097s0085, Sphfalx0098s0005, Sphfalx0098s0009, Sphfalx0098s0019, Sphfalx0098s0024, Sphfalx0098s0025, Sphfalx0098s0037, Sphfalx0098s0040, Sphfalx0098s0042, Sphfalx0098s0043, Sphfalx0098s0068, Sphfalx0098s0071, Sphfalx0098s0074, Sphfalx0098s0078, Sphfalx0098s0088, Sphfalx0099s0014, Sphfalx0099s0017, Sphfalx0099s0019, Sphfalx0099s0021,
Sphfalx0099s0028, Sphfalx0099s0030, Sphfalx0099s0032, Sphfalx0099s0039, Sphfalx0099s0041, Sphfalx0099s0043, Sphfalx0099s0059, Sphfalx0100s0002, Sphfalx0100s0007, Sphfalx0100s0015, Sphfalx0100s0018, Sphfalx0100s0028, Sphfalx0100s0029, Sphfalx0100s0045, Sphfalx0100s0056, Sphfalx0100s0064, Sphfalx0101s0005, Sphfalx0101s0010, Sphfalx0101s0011, Sphfalx0101s0012, Sphfalx0101s0013, Sphfalx0101s0017, Sphfalx0101s0035, Sphfalx0101s0044, Sphfalx0101s0045,
Sphfalx0101s0054, Sphfalx0101s0057, Sphfalx0102s0022, Sphfalx0102s0023, Sphfalx0102s0045, Sphfalx0102s0050, Sphfalx0102s0069, Sphfalx0102s0073, Sphfalx0102s0089, Sphfalx0102s0091, Sphfalx0102s0092, Sphfalx0102s0094, Sphfalx0102s0095, Sphfalx0102s0097, Sphfalx0103s0014, Sphfalx0103s0015, Sphfalx0103s0021, Sphfalx0103s0027, Sphfalx0103s0064, Sphfalx0103s0080, Sphfalx0103s0084, Sphfalx0104s0002, Sphfalx0104s0005, Sphfalx0104s0011, Sphfalx0104s0013,
Sphfalx0104s0015, Sphfalx0104s0039, Sphfalx0104s0040, Sphfalx0104s0044, Sphfalx0104s0045, Sphfalx0104s0052, Sphfalx0104s0055, Sphfalx0104s0056, Sphfalx0104s0073, Sphfalx0104s0076, Sphfalx0104s0077, Sphfalx0104s0078, Sphfalx0104s0079, Sphfalx0104s0084, Sphfalx0105s0024, Sphfalx0105s0048, Sphfalx0105s0051, Sphfalx0105s0055, Sphfalx0105s0057, Sphfalx0106s0013, Sphfalx0106s0016, Sphfalx0106s0018, Sphfalx0106s0029, Sphfalx0106s0039, Sphfalx0106s0056,
Sphfalx0106s0057, Sphfalx0106s0058, Sphfalx0106s0071, Sphfalx0106s0081, Sphfalx0107s0005, Sphfalx0107s0019, Sphfalx0107s0025, Sphfalx0107s0050, Sphfalx0108s0013, Sphfalx0108s0020, Sphfalx0108s0026, Sphfalx0108s0033, Sphfalx0108s0038, Sphfalx0108s0043, Sphfalx0108s0050, Sphfalx0108s0058, Sphfalx0108s0065, Sphfalx0108s0067, Sphfalx0108s0068, Sphfalx0108s0075, Sphfalx0109s0009, Sphfalx0109s0012, Sphfalx0109s0024, Sphfalx0109s0033, Sphfalx0109s0040,
Sphfalx0109s0048, Sphfalx0109s0056, Sphfalx0109s0063, Sphfalx0109s0064, Sphfalx0109s0080, Sphfalx0109s0081, Sphfalx0110s0007, Sphfalx0110s0009, Sphfalx0110s0041, Sphfalx0110s0053, Sphfalx0110s0056, Sphfalx0110s0057, Sphfalx0110s0067, Sphfalx0110s0068, Sphfalx0110s0070, Sphfalx0111s0008, Sphfalx0111s0009, Sphfalx0111s0015, Sphfalx0111s0025, Sphfalx0111s0028, Sphfalx0111s0029, Sphfalx0111s0034, Sphfalx0111s0064, Sphfalx0112s0028, Sphfalx0112s0029,
Sphfalx0112s0031, Sphfalx0112s0061, Sphfalx0112s0063, Sphfalx0112s0064, Sphfalx0113s0014, Sphfalx0113s0015, Sphfalx0113s0028, Sphfalx0113s0053, Sphfalx0113s0054, Sphfalx0113s0055, Sphfalx0113s0084, Sphfalx0114s0001, Sphfalx0114s0003, Sphfalx0114s0007, Sphfalx0114s0013, Sphfalx0114s0020, Sphfalx0114s0044, Sphfalx0114s0056, Sphfalx0115s0001, Sphfalx0115s0002, Sphfalx0115s0006, Sphfalx0115s0019, Sphfalx0115s0021, Sphfalx0115s0029, Sphfalx0115s0042,
Sphfalx0115s0049, Sphfalx0115s0050, Sphfalx0115s0061, Sphfalx0115s0067, Sphfalx0115s0069, Sphfalx0115s0073, Sphfalx0116s0005, Sphfalx0116s0008, Sphfalx0116s0014, Sphfalx0116s0015, Sphfalx0116s0016, Sphfalx0116s0054, Sphfalx0116s0069, Sphfalx0117s0005, Sphfalx0117s0022, Sphfalx0117s0038, Sphfalx0117s0039, Sphfalx0117s0042, Sphfalx0117s0043, Sphfalx0117s0055, Sphfalx0117s0059, Sphfalx0117s0063, Sphfalx0117s0065, Sphfalx0117s0066, Sphfalx0117s0068,
Sphfalx0117s0069, Sphfalx0118s0039, Sphfalx0118s0044, Sphfalx0118s0057, Sphfalx0119s0003, Sphfalx0119s0009, Sphfalx0119s0011, Sphfalx0119s0016, Sphfalx0119s0018, Sphfalx0119s0021, Sphfalx0119s0039, Sphfalx0119s0049, Sphfalx0119s0052, Sphfalx0119s0059, Sphfalx0119s0069, Sphfalx0119s0075, Sphfalx0119s0077, Sphfalx0119s0078, Sphfalx0120s0002, Sphfalx0120s0005, Sphfalx0120s0007, Sphfalx0120s0015, Sphfalx0120s0023, Sphfalx0120s0031, Sphfalx0120s0034,
Sphfalx0120s0035, Sphfalx0120s0045, Sphfalx0120s0047, Sphfalx0120s0050, Sphfalx0120s0051, Sphfalx0120s0052, Sphfalx0121s0004, Sphfalx0121s0010, Sphfalx0121s0020, Sphfalx0121s0031, Sphfalx0121s0038, Sphfalx0121s0046, Sphfalx0122s0007, Sphfalx0122s0012, Sphfalx0122s0018, Sphfalx0122s0037, Sphfalx0123s0034, Sphfalx0123s0040, Sphfalx0123s0048, Sphfalx0123s0052, Sphfalx0124s0005, Sphfalx0124s0007, Sphfalx0124s0011, Sphfalx0124s0012, Sphfalx0124s0019,
Sphfalx0124s0031, Sphfalx0124s0049, Sphfalx0125s0010, Sphfalx0125s0019, Sphfalx0125s0024, Sphfalx0125s0027, Sphfalx0125s0052, Sphfalx0125s0055, Sphfalx0126s0006, Sphfalx0126s0016, Sphfalx0126s0024, Sphfalx0126s0029, Sphfalx0126s0038, Sphfalx0126s0047, Sphfalx0126s0051, Sphfalx0126s0052, Sphfalx0126s0053, Sphfalx0126s0059, Sphfalx0127s0007, Sphfalx0127s0018, Sphfalx0127s0035, Sphfalx0127s0036, Sphfalx0128s0041, Sphfalx0128s0043, Sphfalx0128s0045,
Sphfalx0128s0047, Sphfalx0128s0052, Sphfalx0129s0004, Sphfalx0129s0034, Sphfalx0129s0036, Sphfalx0130s0001, Sphfalx0130s0013, Sphfalx0130s0030, Sphfalx0130s0035, Sphfalx0130s0036, Sphfalx0130s0037, Sphfalx0130s0041, Sphfalx0130s0052, Sphfalx0131s0002, Sphfalx0131s0005, Sphfalx0131s0026, Sphfalx0131s0035, Sphfalx0131s0060, Sphfalx0132s0007, Sphfalx0132s0036, Sphfalx0132s0037, Sphfalx0132s0039, Sphfalx0132s0050, Sphfalx0133s0002, Sphfalx0133s0003,
Sphfalx0133s0022, Sphfalx0133s0037, Sphfalx0133s0041, Sphfalx0133s0052, Sphfalx0134s0009, Sphfalx0134s0013, Sphfalx0134s0025, Sphfalx0134s0053, Sphfalx0134s0054, Sphfalx0134s0060, Sphfalx0135s0002, Sphfalx0135s0005, Sphfalx0135s0030, Sphfalx0135s0031, Sphfalx0135s0041, Sphfalx0135s0053, Sphfalx0135s0054, Sphfalx0136s0008, Sphfalx0136s0009, Sphfalx0136s0012, Sphfalx0136s0015, Sphfalx0137s0016, Sphfalx0137s0035, Sphfalx0137s0051, Sphfalx0138s0003,
Sphfalx0138s0010, Sphfalx0138s0012, Sphfalx0138s0026, Sphfalx0138s0033, Sphfalx0138s0036, Sphfalx0138s0039, Sphfalx0139s0007, Sphfalx0139s0011, Sphfalx0139s0024, Sphfalx0139s0026, Sphfalx0139s0041, Sphfalx0139s0044, Sphfalx0140s0002, Sphfalx0140s0015, Sphfalx0140s0016, Sphfalx0140s0022, Sphfalx0140s0023, Sphfalx0140s0024, Sphfalx0141s0027, Sphfalx0141s0028, Sphfalx0141s0041, Sphfalx0141s0050, Sphfalx0141s0053, Sphfalx0141s0061, Sphfalx0142s0001,
Sphfalx0142s0005, Sphfalx0142s0006, Sphfalx0142s0025, Sphfalx0142s0029, Sphfalx0142s0044, Sphfalx0143s0017, Sphfalx0143s0022, Sphfalx0143s0034, Sphfalx0143s0037, Sphfalx0143s0045, Sphfalx0144s0010, Sphfalx0144s0018, Sphfalx0144s0023, Sphfalx0144s0031, Sphfalx0144s0033, Sphfalx0144s0050, Sphfalx0145s0004, Sphfalx0145s0005, Sphfalx0145s0008, Sphfalx0145s0010, Sphfalx0145s0012, Sphfalx0145s0020, Sphfalx0145s0033, Sphfalx0145s0034, Sphfalx0145s0036,
Sphfalx0145s0045, Sphfalx0146s0013, Sphfalx0146s0034, Sphfalx0146s0038, Sphfalx0146s0042, Sphfalx0147s0006, Sphfalx0147s0019, Sphfalx0148s0009, Sphfalx0148s0010, Sphfalx0148s0015, Sphfalx0148s0019, Sphfalx0148s0035, Sphfalx0148s0041, Sphfalx0148s0042, Sphfalx0149s0011, Sphfalx0149s0016, Sphfalx0149s0033, Sphfalx0149s0036, Sphfalx0149s0041, Sphfalx0149s0042, Sphfalx0149s0049, Sphfalx0149s0051, Sphfalx0149s0054, Sphfalx0150s0026, Sphfalx0150s0034,
Sphfalx0150s0037, Sphfalx0151s0020, Sphfalx0151s0023, Sphfalx0151s0024, Sphfalx0151s0028, Sphfalx0151s0035, Sphfalx0151s0042, Sphfalx0152s0021, Sphfalx0152s0022, Sphfalx0152s0025, Sphfalx0152s0029, Sphfalx0152s0042, Sphfalx0152s0050, Sphfalx0153s0003, Sphfalx0153s0004, Sphfalx0153s0012, Sphfalx0153s0026, Sphfalx0154s0002, Sphfalx0154s0011, Sphfalx0154s0012, Sphfalx0154s0014, Sphfalx0154s0019, Sphfalx0154s0024, Sphfalx0154s0038, Sphfalx0154s0039,
Sphfalx0155s0006, Sphfalx0155s0016, Sphfalx0156s0008, Sphfalx0156s0009, Sphfalx0156s0011, Sphfalx0156s0012, Sphfalx0156s0015, Sphfalx0156s0021, Sphfalx0156s0029, Sphfalx0156s0039, Sphfalx0156s0040, Sphfalx0156s0051, Sphfalx0156s0054, Sphfalx0156s0055, Sphfalx0156s0057, Sphfalx0157s0016, Sphfalx0157s0018, Sphfalx0157s0027, Sphfalx0157s0033, Sphfalx0157s0040, Sphfalx0158s0018, Sphfalx0158s0022, Sphfalx0158s0027, Sphfalx0158s0055, Sphfalx0159s0015,
Sphfalx0159s0017, Sphfalx0159s0025, Sphfalx0159s0035, Sphfalx0159s0036, Sphfalx0160s0001, Sphfalx0160s0018, Sphfalx0161s0005, Sphfalx0161s0016, Sphfalx0161s0020, Sphfalx0161s0028, Sphfalx0161s0032, Sphfalx0162s0012, Sphfalx0162s0014, Sphfalx0162s0043, Sphfalx0162s0048, Sphfalx0162s0049, Sphfalx0162s0052, Sphfalx0163s0023, Sphfalx0163s0029, Sphfalx0163s0032, Sphfalx0163s0035, Sphfalx0163s0039, Sphfalx0163s0041, Sphfalx0164s0009, Sphfalx0164s0015,
Sphfalx0164s0023, Sphfalx0164s0028, Sphfalx0164s0041, Sphfalx0165s0004, Sphfalx0166s0009, Sphfalx0166s0012, Sphfalx0166s0015, Sphfalx0166s0021, Sphfalx0166s0027, Sphfalx0166s0028, Sphfalx0166s0031, Sphfalx0166s0034, Sphfalx0166s0040, Sphfalx0167s0020, Sphfalx0168s0014, Sphfalx0169s0004, Sphfalx0169s0005, Sphfalx0169s0006, Sphfalx0169s0022, Sphfalx0169s0031, Sphfalx0170s0004, Sphfalx0170s0019, Sphfalx0170s0025, Sphfalx0170s0028, Sphfalx0170s0044,
Sphfalx0171s0014, Sphfalx0171s0019, Sphfalx0171s0022, Sphfalx0171s0030, Sphfalx0171s0033, Sphfalx0171s0034, Sphfalx0171s0042, Sphfalx0172s0010, Sphfalx0172s0020, Sphfalx0173s0001, Sphfalx0173s0004, Sphfalx0173s0007, Sphfalx0173s0021, Sphfalx0173s0023, Sphfalx0173s0027, Sphfalx0174s0012, Sphfalx0175s0007, Sphfalx0175s0038, Sphfalx0175s0041, Sphfalx0175s0051, Sphfalx0176s0002, Sphfalx0176s0032, Sphfalx0178s0005, Sphfalx0178s0006, Sphfalx0178s0018,
Sphfalx0178s0033, Sphfalx0179s0033, Sphfalx0179s0035, Sphfalx0179s0036, Sphfalx0179s0039, Sphfalx0180s0008, Sphfalx0180s0015, Sphfalx0180s0017, Sphfalx0180s0021, Sphfalx0180s0030, Sphfalx0181s0023, Sphfalx0182s0002, Sphfalx0182s0016, Sphfalx0182s0018, Sphfalx0182s0020, Sphfalx0183s0024, Sphfalx0183s0038, Sphfalx0184s0011, Sphfalx0186s0002, Sphfalx0186s0014, Sphfalx0187s0005, Sphfalx0187s0008, Sphfalx0187s0024, Sphfalx0187s0028, Sphfalx0187s0038,
Sphfalx0187s0043, Sphfalx0189s0021, Sphfalx0189s0027, Sphfalx0190s0001, Sphfalx0190s0005, Sphfalx0190s0014, Sphfalx0190s0015, Sphfalx0190s0021, Sphfalx0190s0024, Sphfalx0192s0025, Sphfalx0192s0026, Sphfalx0192s0027, Sphfalx0192s0035, Sphfalx0192s0037, Sphfalx0192s0038, Sphfalx0192s0044, Sphfalx0193s0001, Sphfalx0193s0004, Sphfalx0193s0013, Sphfalx0193s0016, Sphfalx0193s0021, Sphfalx0194s0008, Sphfalx0194s0011, Sphfalx0194s0014, Sphfalx0194s0015,
Sphfalx0194s0017, Sphfalx0194s0018, Sphfalx0194s0027, Sphfalx0194s0033, Sphfalx0194s0035, Sphfalx0195s0002, Sphfalx0195s0041, Sphfalx0196s0004, Sphfalx0196s0020, Sphfalx0196s0025, Sphfalx0198s0007, Sphfalx0198s0012, Sphfalx0198s0014, Sphfalx0198s0032, Sphfalx0198s0037, Sphfalx0199s0011, Sphfalx0199s0014, Sphfalx0199s0015, Sphfalx0199s0016, Sphfalx0199s0019, Sphfalx0199s0021, Sphfalx0200s0020, Sphfalx0200s0021, Sphfalx0200s0023, Sphfalx0201s0001,
Sphfalx0201s0002, Sphfalx0201s0003, Sphfalx0201s0004, Sphfalx0201s0009, Sphfalx0201s0013, Sphfalx0201s0023, Sphfalx0201s0028, Sphfalx0202s0018, Sphfalx0202s0021, Sphfalx0202s0022, Sphfalx0202s0031, Sphfalx0203s0005, Sphfalx0203s0016, Sphfalx0203s0019, Sphfalx0204s0001, Sphfalx0204s0023, Sphfalx0205s0001, Sphfalx0205s0003, Sphfalx0205s0009, Sphfalx0205s0031, Sphfalx0206s0018, Sphfalx0206s0043, Sphfalx0207s0026, Sphfalx0208s0003, Sphfalx0208s0011,
Sphfalx0208s0026, Sphfalx0208s0027, Sphfalx0208s0034, Sphfalx0208s0035, Sphfalx0209s0001, Sphfalx0209s0007, Sphfalx0211s0002, Sphfalx0211s0009, Sphfalx0211s0012, Sphfalx0211s0013, Sphfalx0211s0018, Sphfalx0212s0007, Sphfalx0213s0004, Sphfalx0213s0006, Sphfalx0213s0007, Sphfalx0213s0008, Sphfalx0213s0018, Sphfalx0213s0019, Sphfalx0213s0025, Sphfalx0213s0027, Sphfalx0213s0036, Sphfalx0213s0037, Sphfalx0215s0009, Sphfalx0215s0017, Sphfalx0215s0018,
Sphfalx0215s0022, Sphfalx0215s0033, Sphfalx0216s0001, Sphfalx0216s0002, Sphfalx0216s0012, Sphfalx0216s0013, Sphfalx0216s0019, Sphfalx0216s0022, Sphfalx0217s0012, Sphfalx0217s0024, Sphfalx0218s0016, Sphfalx0218s0029, Sphfalx0219s0025, Sphfalx0219s0027, Sphfalx0220s0012, Sphfalx0220s0024, Sphfalx0220s0025, Sphfalx0221s0001, Sphfalx0221s0005, Sphfalx0221s0006, Sphfalx0221s0012, Sphfalx0221s0019, Sphfalx0221s0023, Sphfalx0221s0024, Sphfalx0222s0009,
Sphfalx0222s0012, Sphfalx0222s0013, Sphfalx0223s0011, Sphfalx0223s0016, Sphfalx0224s0018, Sphfalx0224s0025, Sphfalx0225s0003, Sphfalx0227s0003, Sphfalx0228s0009, Sphfalx0228s0014, Sphfalx0228s0015, Sphfalx0228s0032, Sphfalx0229s0009, Sphfalx0230s0004, Sphfalx0230s0008, Sphfalx0230s0010, Sphfalx0230s0011, Sphfalx0230s0012, Sphfalx0231s0009, Sphfalx0231s0010, Sphfalx0231s0020, Sphfalx0231s0022, Sphfalx0231s0026, Sphfalx0232s0002, Sphfalx0232s0008,
Sphfalx0232s0018, Sphfalx0232s0022, Sphfalx0233s0014, Sphfalx0234s0020, Sphfalx0234s0025, Sphfalx0235s0015, Sphfalx0236s0010, Sphfalx0237s0006, Sphfalx0238s0013, Sphfalx0238s0015, Sphfalx0238s0016, Sphfalx0238s0023, Sphfalx0238s0032, Sphfalx0238s0033, Sphfalx0238s0036, Sphfalx0238s0041, Sphfalx0239s0009, Sphfalx0239s0022, Sphfalx0241s0002, Sphfalx0242s0005, Sphfalx0242s0015, Sphfalx0242s0020, Sphfalx0243s0004, Sphfalx0243s0019, Sphfalx0244s0006,
Sphfalx0244s0012, Sphfalx0244s0013, Sphfalx0244s0016, Sphfalx0245s0002, Sphfalx0246s0007, Sphfalx0246s0008, Sphfalx0247s0001, Sphfalx0247s0008, Sphfalx0248s0002, Sphfalx0248s0017, Sphfalx0249s0004, Sphfalx0249s0016, Sphfalx0249s0017, Sphfalx0249s0021, Sphfalx0249s0022, Sphfalx0250s0005, Sphfalx0250s0011, Sphfalx0250s0014, Sphfalx0250s0016, Sphfalx0251s0009, Sphfalx0252s0003, Sphfalx0252s0006, Sphfalx0252s0009, Sphfalx0253s0020, Sphfalx0254s0010,
Sphfalx0254s0013, Sphfalx0255s0007, Sphfalx0255s0008, Sphfalx0255s0009, Sphfalx0255s0010, Sphfalx0255s0013, Sphfalx0255s0017, Sphfalx0255s0020, Sphfalx0256s0003, Sphfalx0256s0007, Sphfalx0256s0008, Sphfalx0256s0010, Sphfalx0257s0009, Sphfalx0257s0010, Sphfalx0257s0021, Sphfalx0257s0022, Sphfalx0258s0006, Sphfalx0258s0008, Sphfalx0259s0003, Sphfalx0259s0008, Sphfalx0259s0014, Sphfalx0259s0020, Sphfalx0259s0022, Sphfalx0259s0028, Sphfalx0259s0032,
Sphfalx0260s0005, Sphfalx0260s0013, Sphfalx0260s0019, Sphfalx0261s0015, Sphfalx0262s0013, Sphfalx0263s0002, Sphfalx0263s0012, Sphfalx0264s0025, Sphfalx0265s0001, Sphfalx0265s0024, Sphfalx0266s0005, Sphfalx0266s0015, Sphfalx0267s0001, Sphfalx0267s0002, Sphfalx0267s0011, Sphfalx0269s0004, Sphfalx0269s0005, Sphfalx0269s0015, Sphfalx0270s0003, Sphfalx0272s0004, Sphfalx0272s0006, Sphfalx0273s0008, Sphfalx0273s0012, Sphfalx0273s0018, Sphfalx0273s0019,
Sphfalx0273s0020, Sphfalx0274s0004, Sphfalx0275s0011, Sphfalx0277s0001, Sphfalx0278s0009, Sphfalx0278s0011, Sphfalx0278s0013, Sphfalx0279s0017, Sphfalx0279s0018, Sphfalx0279s0019, Sphfalx0279s0020, Sphfalx0281s0006, Sphfalx0281s0013, Sphfalx0282s0014, Sphfalx0282s0017, Sphfalx0283s0003, Sphfalx0283s0007, Sphfalx0283s0009, Sphfalx0283s0011, Sphfalx0283s0017, Sphfalx0285s0006, Sphfalx0285s0020, Sphfalx0286s0008, Sphfalx0287s0002, Sphfalx0287s0005,
Sphfalx0287s0013, Sphfalx0287s0014, Sphfalx0288s0003, Sphfalx0288s0008, Sphfalx0288s0012, Sphfalx0289s0013, Sphfalx0289s0018, Sphfalx0290s0003, Sphfalx0292s0001, Sphfalx0292s0002, Sphfalx0292s0004, Sphfalx0292s0007, Sphfalx0293s0001, Sphfalx0293s0007, Sphfalx0293s0010, Sphfalx0293s0011, Sphfalx0293s0012, Sphfalx0294s0010, Sphfalx0294s0013, Sphfalx0295s0002, Sphfalx0295s0005, Sphfalx0296s0005, Sphfalx0296s0009, Sphfalx0297s0001, Sphfalx0298s0007,
Sphfalx0301s0004, Sphfalx0305s0009, Sphfalx0305s0011, Sphfalx0306s0008, Sphfalx0306s0012, Sphfalx0307s0010, Sphfalx0309s0002, Sphfalx0309s0010, Sphfalx0310s0012, Sphfalx0311s0013, Sphfalx0312s0012, Sphfalx0313s0004, Sphfalx0313s0006, Sphfalx0314s0009, Sphfalx0315s0007, Sphfalx0315s0008, Sphfalx0315s0015, Sphfalx0315s0017, Sphfalx0317s0009, Sphfalx0318s0004, Sphfalx0318s0011, Sphfalx0319s0004, Sphfalx0319s0006, Sphfalx0319s0008, Sphfalx0321s0011,
Sphfalx0322s0010, Sphfalx0324s0004, Sphfalx0324s0005, Sphfalx0324s0006, Sphfalx0324s0010, Sphfalx0326s0003, Sphfalx0327s0009, Sphfalx0328s0005, Sphfalx0330s0013, Sphfalx0330s0014, Sphfalx0333s0010, Sphfalx0335s0004, Sphfalx0335s0005, Sphfalx0335s0010, Sphfalx0341s0004, Sphfalx0341s0013, Sphfalx0341s0015, Sphfalx0342s0010, Sphfalx0343s0001, Sphfalx0348s0002, Sphfalx0348s0006, Sphfalx0348s0008, Sphfalx0349s0009, Sphfalx0353s0008, Sphfalx0354s0008,
Sphfalx0354s0009, Sphfalx0356s0004, Sphfalx0356s0006, Sphfalx0361s0014, Sphfalx0362s0007, Sphfalx0363s0002, Sphfalx0364s0004, Sphfalx0364s0007, Sphfalx0365s0003, Sphfalx0367s0002, Sphfalx0368s0006, Sphfalx0368s0008, Sphfalx0378s0003, Sphfalx0379s0002, Sphfalx0379s0004, Sphfalx0379s0008, Sphfalx0391s0004, Sphfalx0393s0009, Sphfalx0398s0005, Sphfalx0398s0010, Sphfalx0399s0001, Sphfalx0400s0001, Sphfalx0406s0002, Sphfalx0406s0008, Sphfalx0407s0004,
Sphfalx0413s0003, Sphfalx0413s0004, Sphfalx0423s0002, Sphfalx0428s0001, Sphfalx0429s0003, Sphfalx0437s0002, Sphfalx0437s0005, Sphfalx0439s0003, Sphfalx0441s0001, Sphfalx0445s0002, Sphfalx0455s0003, Sphfalx0492s0001, Sphfalx0494s0001, Sphfalx0494s0004, Sphfalx0495s0002, Sphfalx0499s0001, Sphfalx0507s0003, Sphfalx0507s0004, Sphfalx0513s0002, Sphfalx0520s0001, Sphfalx0530s0001, Sphfalx0530s0002, Sphfalx0539s0003, Sphfalx0551s0001, Sphfalx0560s0003,
Sphfalx0570s0001, Sphfalx0587s0001, Sphfalx0619s0001, Sphfalx0640s0001, Sphfalx0672s0001
